Organism: Paraburkholderia tuberum. Proteins placed by automatic annotation (unreviewed entries).

Sub-pathway: glycine from L-serine
Step 1 of 1: glycine hydroxymethyltransferase (EC 2.1.2.1). Genes: glyA (SAMN05445850_2142, A0A1H1EU47), glyA (SAMN05445850_6483, A0A1H1K3D9)
  (6R)-5,10-methylene-5,6,7,8-tetrahydrofolate + glycine + H2O = (6S)-5,6,7,8-tetrahydrofolate + L-serine [RHEA:15481]

Pathway: glycine biosynthesis (amino-acid biosynthesis) in Paraburkholderia tuberum.
